2763670.3 (emmamglass/ProbioticsAndWomensHealth): Peptidoglycan biosynthesis
Organism: Coprococcus hominis (ex Arizal et al. 2022)
6 reactions and 10 genes.
The model file names no subsystems; reactions are grouped by the subsystem or pathway that their identifiers have in BiGG, VMH, KEGG or MetaCyc, so a group may be only a fragment of its pathway.
Identifiers like slac:SKTS_14590 are KEGG genes, often of other species, which seem to stand in for this genome's matching genes.

- UDP-N-acetylmuramoyl-L-alanyl-D-glutamyl-L-lysine + ATP + Ala-Ala ⇌ UDP-N-acetylmuramoyl-L-alanyl-D-glutamyl-L-lysyl-D-alanyl-D-alanine + ADP + Phosphate + H+ in the cytosol. Udp-N-Acetylmuramoyl-L-Alanyl-D-Glutamyl-L-Lysine:Alanyl-D-Alanine Ligase (Adp-Forming) (EC 6.3.2.10), encoded by slac:SKTS_14590 or coo:CCU_11950 or halk:CUU95_12670 or hmo:HM1_1592 or dsf:UWK_01734.
- Bactoprenyl diphosphate + H2O → Phosphate + 2 H+ + Undecaprenylphosphate in the cytosol. Undecaprenyl-diphosphate phosphohydrolase (EC 3.6.1.27), encoded by coo:CCU_05530 or cbo:CBO0350.
- UDPMurAc(oyl-L-Ala-D-gamma-Glu-L-Lys-D-Ala-D-Ala) + Undecaprenylphosphate ⇌ MurAc(oyl-L-Ala-D-gamma-Glu-L-Lys-D-Ala-D-Ala)-diphospho- undecaprenol + UMP in the cytosol. Udpmurac(Oyl-L-Ala-D-Gamma-Glu-L-Lys-D-Ala-D-Ala):Undecaprenyl-Phosphate Phospho-N-Acetylmuramoyl-Pentapeptide-Transferase (EC 2.7.8.13), encoded by arf:AR1Y2_2630.
- Undecaprenylphosphate + UDP-N-acetylmuramoyl-L-alanyl-D-glutamyl-6-carboxy-L-lysyl-D-alanyl- D-alanine ⇌ Undecaprenyl-diphospho-N-acetylmuramoyl-L-alanyl-D-glutamyl-meso-2-6-diaminopimeloyl-D-alanyl-D-alanine + UMP in the cytosol. Udp-N-Acetylmuramoyl-L-Alanyl-Gamma-D-Glutamyl-Meso-2,6-Diaminopimeloyl-D-Alanyl-D-Alanine:Undecaprenyl-Phosphate Phospho-N-Acetylmuramoyl-Pentapeptide-Transferase (EC 2.7.8.13), encoded by arf:AR1Y2_2630.
- Undecaprenyl-diphospho-N-acetylmuramoyl-L-alanyl-D-glutamyl-meso-2-6-diaminopimeloyl-D-alanyl-D-alanine + UDP-N-acetylglucosamine ⇌ Undecaprenyl-diphospho-N-acetylmuramoyl--N-acetylglucosamine-L-ala-D-glu-meso-2-6-diaminopimeloyl-D-ala-D-ala + UDP in the cytosol. Udp-N-Acetyl-D-Glucosamine:Undecaprenyl-Diphospho-N-Acetylmuramoyl-L-Alanyl-Gamma-D-Glutamyl-Meso-2,6-Diaminopimeloyl-D-Alanyl-D-Alanine 4-Beta-N-Acetylglucosaminlytransferase (EC 2.4.1.227), encoded by coo:CCU_20410 or lxy:O159_16300.
- UDP-N-acetylglucosamine + MurAc(oyl-L-Ala-D-gamma-Glu-L-Lys-D-Ala-D-Ala)-diphospho- undecaprenol ⇌ Undecaprenyl-diphospho-N-acetylmuramoyl-(N-acetylglucosamine)-L-alanyl-gamma-D-glutamyl-L-lysyl-D-alanyl-D-alanine + UDP in the cytosol. Udp-N-Acetyl-D-Glucosamine:N-Acetyl-Alpha-D-Muramyl(Oyl-L-Ala-Gamma-D-Glu-L-Lys-D-Ala-D-Ala)-Diphosphoundecaprenol 4-Beta-N-Acetylglucosaminlytransferase (EC 2.4.1.227), encoded by coo:CCU_20410 or lxy:O159_16300.

Genes: slac:SKTS_14590, coo:CCU_11950, halk:CUU95_12670, hmo:HM1_1592, dsf:UWK_01734, arf:AR1Y2_2630, coo:CCU_20410, lxy:O159_16300, coo:CCU_05530, cbo:CBO0350